One subsystem of AGORA2 Eggerthella lenta RC46F, a genome-scale metabolic model of Eggerthella lenta RC46F, version 2.01: 6 reactions and 12 genes.

- D-Glucose 1-phosphate + H+ + UTP ⇌ Diphosphate + UDPglucose in the cytosol. UTP-Glucose-1-Phosphate Uridylyltransferase (EC 2.7.7.9), encoded by Eggerthella_lenta_RC46F.CDS.273_CDS or Eggerthella_lenta_RC46F.CDS.273.
- UDPglucose ⇌ UDP-D-galactose(2-) in the cytosol. UDPglucose 4-Epimerase (EC 5.1.3.2), encoded by Eggerthella_lenta_RC46F.CDS.121_CDS or Eggerthella_lenta_RC46F.CDS.121 or Eggerthella_lenta_RC46F.CDS.727 or Eggerthella_lenta_RC46F.CDS.727_CDS.
- D-galactopyranose 1-phosphate + H+ + UTP ⇌ Diphosphate + UDP-D-galactose(2-) in the cytosol. Galactose-1-Phosphate Uridylyltransferase (EC 2.7.7.10, 2.7.7.64), encoded by Eggerthella_lenta_RC46F.CDS.2080 or Eggerthella_lenta_RC46F.CDS.2080_CDS.
- 3-Ketolactose + H2O ⇌ 3-Keto-beta-D-galactose + beta D-glucose in the cytosol. 3-Ketolactose galactohydrolase, encoded by Eggerthella_lenta_RC46F.CDS.2078_CDS or Eggerthella_lenta_RC46F.CDS.2078.
- H2O + Lactose → D-Galactose + D-glucose in the cytosol. b-galactosidase (EC 3.2.1.23), encoded by (Eggerthella_lenta_RC46F.CDS.2078 or Eggerthella_lenta_RC46F.CDS.2078_CDS) or (Eggerthella_lenta_RC46F.CDS.2078_CDS or Eggerthella_lenta_RC46F.CDS.2078).
- ATP + D-Galactose → ADP + D-galactopyranose 1-phosphate + H+ in the cytosol. Galactokinase (EC 2.7.1.6), encoded by Eggerthella_lenta_RC46F.CDS.2079 or Eggerthella_lenta_RC46F.CDS.2079_CDS.

Subsystem: Galactose metabolism